A KEGG organism pathway
Organism: Plesiomonas shigelloides (Prokaryotes > Bacteria > Enterobacteria > Plesiomonas)
The steps and any description are KEGG's general ones. This genome's genes are matched to them by orthology.
Only part of this genome's gene assignments is listed here.

Reactions:
  Trinitrotoluene => 4-Hydroxylamino-2,6-dinitrotoluene. Trinitrotoluene + 2 NADPH + 2 H+ <=> 4-Hydroxylamino-2,6-dinitrotoluene + 2 NADP+ + H2O (R08014, EC 1.-.-.-). Catalysed by nitroreductase: nfsA (SAMEA2665130_2159); nitroreductase / dihydropteridine reductase: nfnB (SAMEA2665130_0741).
  2,4-Diamino-6-nitrotoluene <=> 2,4-Diamino-6-hydroxylaminotoluene (R08034, EC 1.12.99.6). Catalysed by hydrogenase large subunit: hybC (SAMEA2665130_1611), hyaB (SAMEA2665130_1870); hydrogenase small subunit: hybO (SAMEA2665130_1614), hyaA (SAMEA2665130_1871); uptake hydrogenase large subunit: SAMEA2665130_1607.
  Trinitrotoluene => 4-Hydroxylamino-2,6-dinitrotoluene. Trinitrotoluene + 2 NADH + 2 H+ <=> 4-Hydroxylamino-2,6-dinitrotoluene + 2 NAD+ + H2O (R08017, EC 1.-.-.-). Catalysed by nitroreductase: nfsA; nitroreductase / dihydropteridine reductase: nfnB.
  Trinitrotoluene => 2-Hydroxylamino-4,6-dinitrotoluene. Trinitrotoluene + 2 NADH + 2 H+ <=> 2-Hydroxylamino-4,6-dinitrotoluene + 2 NAD+ + H2O (R08042, EC 1.-.-.-). Catalysed by nitroreductase: nfsA; nitroreductase / dihydropteridine reductase: nfnB.

Name of this pathway: Nitrotoluene degradation - Plesiomonas shigelloides
KEGG pathway pshi00633
Class: Metabolism > Xenobiotics biodegradation and metabolism
